Riboflavin biosynthesis in Sphingomonas cavernae

Class: Cofactor biosynthesis. Proteins placed by automatic annotation (unreviewed entries).

Sub-pathway: 2-hydroxy-3-oxobutyl phosphate from D-ribulose 5-phosphate
Step 1 of 1: 3,4-dihydroxy-2-butanone-4-phosphate synthase (EC 4.1.99.12). Genes: ribB (D3876_05675, A0A418WRK2)
  D-ribulose 5-phosphate = (2S)-2-hydroxy-3-oxobutyl phosphate + formate + H(+) [RHEA:18457]

Sub-pathway: 5-amino-6-(D-ribitylamino)uracil from GTP
Step 1 of 4: GTP cyclohydrolase II (EC 3.5.4.25). Genes: ribA (D3876_05255, A0A418WR55)
  GTP + 4 H2O = 2,5-diamino-6-hydroxy-4-(5-phosphoribosylamino)-pyrimidine + formate + 2 phosphate + 3 H(+) [RHEA:23704]
Step 2 of 4: diaminohydroxyphosphoribosylaminopyrimidine deaminase (EC 3.5.4.26); 5-amino-6-(5-phosphoribosylamino)uracil reductase (EC 1.1.1.193). Genes: ribD (D3876_05665, A0A418WRD0)
  2,5-diamino-6-hydroxy-4-(5-phosphoribosylamino)-pyrimidine + H2O + H(+) = 5-amino-6-(5-phospho-D-ribosylamino)uracil + NH4(+) [RHEA:21868]
  5-amino-6-(5-phospho-D-ribitylamino)uracil + NADP(+) = 5-amino-6-(5-phospho-D-ribosylamino)uracil + NADPH + H(+) [RHEA:17845]

Sub-pathway: riboflavin from 2-hydroxy-3-oxobutyl phosphate and 5-amino-6-(D-ribitylamino)uracil
Step 1 of 2: 6,7-dimethyl-8-ribityllumazine synthase (EC 2.5.1.78). Genes: ribH (D3876_05680, A0A418WR93)
  (2S)-2-hydroxy-3-oxobutyl phosphate + 5-amino-6-(D-ribitylamino)uracil = 6,7-dimethyl-8-(1-D-ribityl)lumazine + phosphate + 2 H2O + H(+) [RHEA:26152]

Not placed at a step:
Other members. Genes: D3876_10225 (A0A418WKP2)
